AGORA2 Megamonas rupellensis DSM 19944: Galactose metabolism
Organism: Megamonas rupellensis DSM 19944
6 reactions and 7 genes.
Reactions are grouped by the subsystem they have in other AGORA2 strains.

1. b-galactosidase (LACZ), EC 3.2.1.23
   Water + Lactose => D-Galactose + D-glucose  (cytoplasm)
   Genes: F553_RS0100575 or lacZ [F553_RS0101720]
   MetaNetX MNXR93705

2. Galactokinase (GALK), EC 2.7.1.6
   ATP + D-Galactose => ADP + D-galactopyranose 1-phosphate + proton  (cytoplasm)
   Genes: F553_RS0103020
   MetaNetX MNXR32659

3. Galactose-1-Phosphate Uridylyltransferase (GALT), EC 2.7.7.10, 2.7.7.64
   D-galactopyranose 1-phosphate + proton + UTP <=> Diphosphate + UDP-D-galactose(2-)  (cytoplasm)
   Genes: F553_RS0108555 or galT [F553_RS0108830]
   Rhea 14212; KEGG R00502; MetaNetX MNXR100014

4. UDPglucose 4-Epimerase (UDPG4E), EC 5.1.3.2
   UDPglucose <=> UDP-D-galactose(2-)  (cytoplasm)
   Genes: galE [F553_RS0108825]
   KEGG R00291; MetaNetX MNXR105057

5. UDPglucose-Hexose-1-Phosphate Uridylyltransferase (UGLT), EC 2.7.7.12
   D-galactopyranose 1-phosphate + UDPglucose <=> D-Glucose 1-phosphate + UDP-D-galactose(2-)  (cytoplasm)
   KEGG R00955; MetaNetX MNXR105090

6. UTP-Glucose-1-Phosphate Uridylyltransferase (GALU), EC 2.7.7.9
   D-Glucose 1-phosphate + proton + UTP <=> Diphosphate + UDPglucose  (cytoplasm)
   Genes: galU [F553_RS0106020]
   MetaNetX MNXR69105

Genes: F553_RS0103020, F553_RS0108555, galT, galU, F553_RS0100575, lacZ, galE